Glyoxylate cycle in Verticillium nonalfalfae

Class: Carbohydrate metabolism. Proteins placed by automatic annotation (unreviewed entries).

Sub-pathway: (S)-malate from isocitrate
Step 2 of 2: malate synthase (EC 2.3.3.9). Genes: ACU9 (D7B24_002659, A0A3M9XXZ9)
  glyoxylate + acetyl-CoA + H2O = (S)-malate + CoA + H(+) [RHEA:18181]
